A KEGG organism pathway
Organism: Hymenobacter busanensis (Prokaryotes > Bacteria > Bacteroidota > Hymenobacter)
Genes are placed on KEGG's reference pathway by orthology. The organism may not use every step.
Only part of this genome's gene assignments is listed here.

Genes
- rplK (GUY19_16990): large subunit ribosomal protein L11 [K02867]
- rplN (GUY19_17110): large subunit ribosomal protein L14 [K02874]
- rplO (GUY19_17155): large subunit ribosomal protein L15 [K02876]
- rplP (GUY19_17095): large subunit ribosomal protein L16 [K02878]
- rplQ (GUY19_17200): large subunit ribosomal protein L17 [K02879]
- rplT (GUY19_03605): large subunit ribosomal protein L20 [K02887]
- rplU (GUY19_13815): large subunit ribosomal protein L21 [K02888]
- rplV (GUY19_17085): large subunit ribosomal protein L22 [K02890]
- rplW (GUY19_17070): large subunit ribosomal protein L23 [K02892]
- rplX (GUY19_17115): large subunit ribosomal protein L24 [K02895]
- GUY19_09330: 50S ribosomal protein L25/general stress protein Ctc [K02897]
- rpmA (GUY19_13810): large subunit ribosomal protein L27 [K02899]
- rpmC (GUY19_17100): large subunit ribosomal protein L29 [K02904]
- rplC (GUY19_17060): large subunit ribosomal protein L3 [K02906]
- rpmD (GUY19_17150): large subunit ribosomal protein L30 [K02907]
- rpmF (GUY19_04865): large subunit ribosomal protein L32 [K02911]
- rpmG (GUY19_12950): large subunit ribosomal protein L33 [K02913]
- rpmH (GUY19_10830): large subunit ribosomal protein L34 [K02914]
- rpmI (GUY19_03610): large subunit ribosomal protein L35 [K02916]
- rpmJ (GUY19_17175): large subunit ribosomal protein L36 [K02919]
- rplD (GUY19_17065): large subunit ribosomal protein L4 [K02926]
- rplE (GUY19_17120): large subunit ribosomal protein L5 [K02931]
- rplL (GUY19_17005): large subunit ribosomal protein L7/L12 [K02935]
- rpsK (GUY19_17185): small subunit ribosomal protein S11 [K02948]
- GUY19_17035: 30S ribosomal protein S12 [K02950]
- rpsM (GUY19_17180): small subunit ribosomal protein S13 [K02952]
- rpsN (GUY19_17125): small subunit ribosomal protein S14 [K02954]
- rpsO (GUY19_03580): small subunit ribosomal protein S15 [K02956]
- rpsQ (GUY19_17105): small subunit ribosomal protein S17 [K02961]
- rpsR (GUY19_19235): small subunit ribosomal protein S18 [K02963]
- rpsS (GUY19_17080): small subunit ribosomal protein S19 [K02965]
- rpsB (GUY19_17515): small subunit ribosomal protein S2 [K02967]
- rpsC (GUY19_17090): small subunit ribosomal protein S3 [K02982]
- rpsD (GUY19_17190): small subunit ribosomal protein S4 [K02986]
- rpsE (GUY19_17145): small subunit ribosomal protein S5 [K02988]
- GUY19_19240: 30S ribosomal protein S6 [K02990]
- rpsG (GUY19_17040): small subunit ribosomal protein S7 [K02992]
- rpsH (GUY19_17130): small subunit ribosomal protein S8 [K02994]
- rpsI (GUY19_17510): small subunit ribosomal protein S9 [K02996]
- GUY19_16315: 30S ribosomal protein THX [K19033]

The pathway described above: Ribosome - Hymenobacter busanensis
KEGG pathway hbn03010
Class: Genetic Information Processing > Translation
